One subsystem of Gut microbiome atlas model msp_0210, a genome-scale metabolic model of unclassified Ruminococcus (metagenomic species pangenome msp_0210): 4 reactions.
The model file names no subsystems; reactions are grouped by the subsystem or pathway that their identifiers have in BiGG, VMH, KEGG or MetaCyc, so a group may be only a fragment of its pathway.

1. Cortolone:NAD+ oxidoreductase, EC 1.1.1.53
   NADH + H+ + Urocortisone -> NAD + Cortolone  (cytosol)

2. Cortol:NAD+ oxidoreductase, EC 1.1.1.53
   NADH + H+ + Urocortisol -> NAD + Cortol  (cytosol)

3. 3alpha,20alpha,21-Trihydroxy-5beta-pregnane-11-one:NAD+, EC 1.1.1.53
   NADH + H+ + 5beta-Pregnane-3alpha,21-diol-11,20-dione -> NAD + 3alpha,20alpha,21-Trihydroxy-5beta-pregnane-11-one  (cytosol)

4. Pregnanediol:NAD+ oxidoreductase, EC 1.1.1.53
   NADH + H+ + 3alpha-Hydroxy-5beta-pregnane-20-one -> NAD + Diol  (cytosol)

Subsystem: Steroid hormone biosynthesis